L-kynurenine degradation in Aspergillus novoparasiticus

Class: Amino-acid degradation. Proteins placed by automatic annotation (unreviewed entries).

Sub-pathway: L-alanine and anthranilate from L-kynurenine
Step 1 of 1: kynureninase (EC 3.7.1.3). Genes: BNA5 (BDV33DRAFT_117545, A0A5N6EPQ6), BNA5 (BDV33DRAFT_169133, A0A5N6F077)
  L-kynurenine + H2O = anthranilate + L-alanine + H(+) [RHEA:16813]
  3-hydroxy-L-kynurenine + H2O = 3-hydroxyanthranilate + L-alanine + H(+) [RHEA:25143]
